Pathway: Butanoate metabolism - Moritella sp. 36
KEGG pathway moq00650
Organism: Moritella sp. 36 (Prokaryotes > Bacteria > other Gammaproteobacteria > Moritella)
The steps and any description are KEGG's general ones. This genome's genes are matched to them by orthology.
Only part of this genome's gene assignments is listed here.
Class: Metabolism > Carbohydrate metabolism

Reactions:
Acetyl-CoA <=> Acetoacetyl-CoA. 2 Acetyl-CoA <=> CoA + Acetoacetyl-CoA (R00238, EC 2.3.1.9). Catalysed by acetyl-CoA C-acetyltransferase: HWV03_00295, HWV03_10455, HWV03_12070.
Acetoacetate => Acetoacetyl-CoA. ATP + Acetoacetate + CoA <=> AMP + Diphosphate + Acetoacetyl-CoA (R01357, EC 6.2.1.16). Catalysed by acetoacetyl-CoA synthetase: HWV03_13460.
Succinate <=> Fumarate. Quinone + Succinate <=> Hydroquinone + Fumarate (R02164, EC 1.3.5.1). Catalysed by succinate dehydrogenase flavoprotein subunit: sdhA (HWV03_12475); succinate dehydrogenase cytochrome b subunit: sdhC (HWV03_12485); succinate dehydrogenase membrane anchor subunit: sdhD (HWV03_12480); succinate dehydrogenase flavoprotein subunit: frdA (HWV03_15660); succinate dehydrogenase iron-sulfur subunit: HWV03_15655; succinate dehydrogenase subunit C: HWV03_15650; succinate dehydrogenase subunit D: frdD (HWV03_15645).
Pyruvate => Acetyl-CoA. Acetyl-CoA + Formate <=> CoA + Pyruvate (R00212, EC 2.3.1.54). Catalysed by formate C-acetyltransferase: pflB (HWV03_15980).
Pyruvate => (S)-2-Acetolactate. (S)-2-Acetolactate + CO2 <=> 2 Pyruvate (R00226, EC 2.2.1.6). Catalysed by acetolactate synthase I/III small subunit: ilvN (HWV03_19315); acetolactate synthase II small subunit: ilvM (HWV03_00215).
Butanal => Butanoyl-CoA. Butanal + CoA + NAD+ <=> Butanoyl-CoA + NADH + H+ (R01172, EC 1.2.1.10). Catalysed by acetaldehyde dehydrogenase / alcohol dehydrogenase: adhE (HWV03_06275).
Crotonoyl-CoA => Butanoyl-CoA. Butanoyl-CoA + NAD+ <=> Crotonoyl-CoA + NADH + H+ (R01171, EC 1.3.1.44). Catalysed by enoyl-[acyl-carrier protein] reductase / trans-2-enoyl-CoA reductase (NAD+): HWV03_10545.
Crotonoyl-CoA <=> (S)-3-Hydroxybutanoyl-CoA. (S)-3-Hydroxybutanoyl-CoA <=> Crotonoyl-CoA + H2O (R03026, EC 4.2.1.17). Catalysed by 3-hydroxyacyl-CoA dehydrogenase / enoyl-CoA hydratase / 3-hydroxybutyryl-CoA epimerase / enoyl-CoA isomerase: fadB (HWV03_00110).
(S)-3-Hydroxybutanoyl-CoA <=> Acetoacetyl-CoA. (S)-3-Hydroxybutanoyl-CoA + NAD+ <=> Acetoacetyl-CoA + NADH + H+ (R01975, EC 1.1.1.35). Catalysed by 3-hydroxyacyl-CoA dehydrogenase / enoyl-CoA hydratase / 3-hydroxybutyryl-CoA epimerase / enoyl-CoA isomerase: fadB.
(S)-3-Hydroxybutanoyl-CoA <=> (R)-3-Hydroxybutanoyl-CoA (R03276, EC 5.1.2.3). Catalysed by 3-hydroxyacyl-CoA dehydrogenase / enoyl-CoA hydratase / 3-hydroxybutyryl-CoA epimerase / enoyl-CoA isomerase: fadB.
